# Proteasome - Protobothrops mucrosquamatus (Taiwan habu)
KEGG pathway pmur03050
Organism: Protobothrops mucrosquamatus (Taiwan habu) (Eukaryotes > Animals > Reptiles > Squamata)
Projected from a reference pathway through KEGG orthologs, so not all of it need apply to this organism.
Class: Genetic Information Processing > Folding, sorting and degradation

The proteasome is a protein-destroying apparatus involved in many essential cellular functions, such as regulation of cell cycle, cell differentiation, signal transduction pathways, antigen processing for appropriate immune responses, stress signaling, inflammatory responses, and apoptosis. It is capable of degrading a variety of cellular proteins in a rapid and timely fashion and most substrate proteins are modified by ubiquitin before their degradation by the proteasome. The proteasome is a large protein complex consisting of a proteolytic core called the 20S particle and ancillary factors that regulate its activity in various ways. The most common form is the 26S proteasome containing one 20S core particle and two 19S regulatory particles that enable the proteasome to degrade ubiquitinated proteins by an ATP-dependent mechanism. Another form is the immunoproteasome containing two 11S regulatory particles, PA28 alpha and PA28 beta, which are induced by interferon gamma under the conditions of intensified immune response. Other regulatory particles include PA28 gamma and PA200. Although PA28 gamma also belongs to a family of activators of the 20S proteasome, it is localized within the nucleus and forms a homoheptamer. PA28 gamma has been implicated in the regulation of cell cycle progression and apoptosis. PA200 has been identified as a large nuclear protein that stimulates proteasomal hydrolysis of peptides.

Genes
* PSMC2 (107282807): 26S proteasome regulatory subunit 7 [K03061]
* PSMD7 (107283526): 26S proteasome non-ATPase regulatory subunit 7 [K03038]
* IFNG (107284417): interferon gamma [K04687]
* PSMB6 (107285022): proteasome subunit beta type-6 [K02738; EC 3.4.25.1]
* PSME4 (107285488): proteasome activator complex subunit 4 [K06699]
* PSME3 (107285916): proteasome activator complex subunit 3 [K06698]
* PSMB3 (107286403): proteasome subunit beta type-3 [K02735; EC 3.4.25.1]
* PSMD9 (107287004): 26S proteasome non-ATPase regulatory subunit 9 [K06693]
* PSMC4 (107287544): 26S proteasome regulatory subunit 6B [K03063]
* PSMD12 (107288345): 26S proteasome non-ATPase regulatory subunit 12 [K03035]
* PSMC6 (107289089): 26S proteasome regulatory subunit 10B [K03064]
* PSMA7 (107289389): proteasome subunit alpha type-7 [K02731; EC 3.4.25.1]
* PSMD14 (107290161): 26S proteasome non-ATPase regulatory subunit 14 [K03030]
* PSMB1 (107290183): proteasome subunit beta type-1 [K02732; EC 3.4.25.1]
* PSMA6 (107290216): proteasome subunit alpha type-6 [K02730; EC 3.4.25.1]
* PSMA2 (107290473): proteasome subunit alpha type-2 [K02726; EC 3.4.25.1]
* PSMD6 (107290513): 26S proteasome non-ATPase regulatory subunit 6 [K03037]
* PSMA3 (107292188): proteasome subunit alpha type-3 [K02727; EC 3.4.25.1]
* PSMC1 (107292391): 26S proteasome regulatory subunit 4 [K03062]
* PSMB4 (107292916): proteasome subunit beta type-4 [K02736; EC 3.4.25.1]
* PSMC3 (107292932): 26S proteasome regulatory subunit 6A [K03065]
* PSME2 (107293094): proteasome activator complex subunit 2 [K06697]
* PSME1 (107293096): proteasome activator complex subunit 1 [K06696]
* PSMD8 (107293916): 26S proteasome non-ATPase regulatory subunit 8 [K03031]
* PSMB11 (107294112): proteasome subunit beta type-11 [K11598; EC 3.4.25.1]
* PSMB5 (107294116): proteasome subunit beta type-5 [K02737; EC 3.4.25.1]
* POMP (107294149): proteasome maturation protein isoform X1 [K11599]
* PSMD13 (107294408): 26S proteasome non-ATPase regulatory subunit 13 [K03039]
* PSMF1 (107294539): proteasome inhibitor PI31 subunit [K06700]
* PSMB2 (107294885): proteasome subunit beta type-2 [K02734; EC 3.4.25.1]
* PSMD2 (107294979): 26S proteasome non-ATPase regulatory subunit 2 [K03028]
* PSMA1 (107295025): proteasome subunit alpha type-1 [K02725; EC 3.4.25.1]
* 107295741: proteasome subunit alpha type-2-like [K02726; EC 3.4.25.1]
* 107296211: 26S proteasome regulatory subunit N6 [K03036]
* PSMB9 (107296740): proteasome subunit beta type-9 isoform X1 [K02741; EC 3.4.25.1]
* PSMD1 (107298397): 26S proteasome non-ATPase regulatory subunit 1 [K03032]
* 107298683: proteasome activator subunit 3 (PA28 gamma) [K06698]
* PSMB7 (107298832): proteasome subunit beta type-7 [K02739; EC 3.4.25.1]
* 107298997: proteasome subunit beta type-8 [K02740; EC 3.4.25.1]
* ADRM1 (107299213): proteasomal ubiquitin receptor ADRM1 [K06691]
* 107299649: proteasome inhibitor subunit 1 (PI31) [K06700]
* 107299806: 26S proteasome regulatory subunit T1 [K03061]
* 107300986: proteasome subunit alpha type-4 [K02728; EC 3.4.25.1]
* 107300997: proteasome subunit alpha type-4 [K02728; EC 3.4.25.1]
* 107301075: proteasome activator subunit 1 (PA28 alpha) [K06696]
* PSMA5 (107302538): proteasome subunit alpha type-5 [K02729; EC 3.4.25.1]
* 107303032: 26S proteasome regulatory subunit N6 [K03036]
* PSMD3 (107303075): 26S proteasome non-ATPase regulatory subunit 3 [K03033]
* PSMC5 (107303104): 26S proteasome regulatory subunit 8 [K03066]

Related pathways
* Ubiquitin mediated proteolysis
